Biotin metabolism - Comamonas serinivorans
KEGG pathway cser00780
Organism: Comamonas serinivorans (Prokaryotes > Bacteria > Betaproteobacteria > Comamonas)
Genes are placed on KEGG's reference pathway by orthology. The organism may not use every step.
Class: Metabolism > Metabolism of cofactors and vitamins

Biotin (vitamin H or vitamin B7) is the essential cofactor of biotin-dependent carboxylases, such as pyruvate carboxylase and acetyl-CoA carboxylase. Mammals cannot synthesize biotin, while in bacteria, fungi, and plants it is synthesized from pimelate thioester through different pathways. In E. coli and many organisms, pimelate thioester is derived from malonyl-ACP. The pathway starts with the methylation to malonyl-ACP methyl ester, followed by the fatty acid chain elongation cycle to form pimeloyl-ACP methyl ester, which is then demethylated to form pimeloyl-ACP. Pimeloyl-ACP is converted to biotin through the final four steps in the biotin bicyclic ring assembly, which are conserved among biotin-producing organisms. In B. subtilis, biotin is derived from pimeloyl-ACP formed by oxidative cleavage of long-chain acyl-ACPs. Some bacteria synthesize biotin from pimeloyl-CoA derived from pimelate. Biotin is covalently attached to biotin-dependent carboxylase by biotin protein ligase, also known as holocarboxylase synthase in mammals, to form an active holocarboxylase. After degradation of the biotinylated carboxylase into biocytin, it is further degraded by biotinidase to release free biotin, which is recycled in holocarboxylase synthesis. Biotin is catabolized by beta-oxidation of the valeric acid side chain or oxidation of sulfur in the heterocyclic ring.

Pimeloyl-ACP biosynthesis, BioC-BioH pathway, malonyl-ACP => pimeloyl-ACP (module M00572, partly present):
1) Malonyl-[acyl-carrier protein] => Malonyl-[acp] methyl ester. S-Adenosyl-L-methionine + Malonyl-[acyl-carrier protein] <=> S-Adenosyl-L-homocysteine + Malonyl-[acp] methyl ester (R09543, EC 2.1.1.197). Catalysed by malonyl-CoA O-methyltransferase: CCO03_05730.
2) Malonyl-[acp] methyl ester => 3-Ketoglutaryl-[acp] methyl ester. Malonyl-[acp] methyl ester + Malonyl-[acyl-carrier protein] <=> 3-Ketoglutaryl-[acp] methyl ester + CO2 + Acyl-carrier protein (R10115, EC 2.3.1.179, 2.3.1.41). Catalysed by 3-oxoacyl-[acyl-carrier-protein] synthase I: CCO03_00960, CCO03_10080; 3-oxoacyl-[acyl-carrier-protein] synthase II: CCO03_03345, CCO03_13190.
3) 3-Ketoglutaryl-[acp] methyl ester => 3-Hydroxyglutaryl-[acp] methyl ester. 3-Ketoglutaryl-[acp] methyl ester + NADPH + H+ <=> 3-Hydroxyglutaryl-[acp] methyl ester + NADP+ (R10116, EC 1.1.1.100). Catalysed by 3-oxoacyl-[acyl-carrier protein] reductase: CCO03_00365, CCO03_01405, fabG (CCO03_03335), CCO03_04440, CCO03_05230, CCO03_06795, CCO03_09895, CCO03_10095.
4) 3-Hydroxyglutaryl-[acp] methyl ester => Enoylglutaryl-[acp] methyl ester. 3-Hydroxyglutaryl-[acp] methyl ester <=> Enoylglutaryl-[acp] methyl ester + H2O (R10117, EC 4.2.1.59). Catalysed by 3-hydroxyacyl-[acyl-carrier-protein] dehydratase: CCO03_10485, CCO03_14790.
5) Enoylglutaryl-[acp] methyl ester => Glutaryl-[acp] methyl ester. Enoylglutaryl-[acp] methyl ester + NADPH + H+ <=> Glutaryl-[acp] methyl ester + NADP+ (R10118, EC 1.3.1.10). Catalysed by enoyl-[acyl-carrier protein] reductase I: CCO03_12285.
6) Glutaryl-[acp] methyl ester => 3-Ketopimeloyl-[acp] methyl ester. Glutaryl-[acp] methyl ester + Malonyl-[acyl-carrier protein] <=> 3-Ketopimeloyl-[acp] methyl ester + CO2 + Acyl-carrier protein (R10119, EC 2.3.1.179, 2.3.1.41). Catalysed by 3-oxoacyl-[acyl-carrier-protein] synthase I: CCO03_00960, CCO03_10080; 3-oxoacyl-[acyl-carrier-protein] synthase II: CCO03_03345, CCO03_13190.
7) 3-Ketopimeloyl-[acp] methyl ester => 3-Hydroxypimeloyl-[acp] methyl ester. 3-Ketopimeloyl-[acp] methyl ester + NADPH + H+ <=> 3-Hydroxypimeloyl-[acp] methyl ester + NADP+ (R10120, EC 1.1.1.100). Catalysed by 3-oxoacyl-[acyl-carrier protein] reductase: CCO03_00365, CCO03_01405, fabG, CCO03_04440, CCO03_05230, CCO03_06795, CCO03_09895, CCO03_10095.
8) 3-Hydroxypimeloyl-[acp] methyl ester => Enoylpimeloyl-[acp] methyl ester. 3-Hydroxypimeloyl-[acp] methyl ester <=> Enoylpimeloyl-[acp] methyl ester + H2O (R10121, EC 4.2.1.59). Catalysed by 3-hydroxyacyl-[acyl-carrier-protein] dehydratase: CCO03_10485, CCO03_14790.
9) Enoylpimeloyl-[acp] methyl ester => Pimeloyl-[acyl-carrier protein] methyl ester. Enoylpimeloyl-[acp] methyl ester + NADPH + H+ <=> Pimeloyl-[acyl-carrier protein] methyl ester + NADP+ (R10122, EC 1.3.1.10). Catalysed by enoyl-[acyl-carrier protein] reductase I: CCO03_12285.
10) Pimeloyl-[acyl-carrier protein] methyl ester => Pimeloyl-[acyl-carrier protein]. Reaction R09725. No gene is listed for this step.

Further reactions:
- Dethiobiotin => Biotin. Dethiobiotin + Sulfur donor + 2 S-Adenosyl-L-methionine + 2 e- + 2 H+ <=> Biotin + 2 L-Methionine + 2 5'-Deoxyadenosine (R01078, EC 2.8.1.6). Catalysed by biotin synthase: CCO03_08230.
- Biotin => Biotinyl-5'-AMP. ATP + Biotin <=> Diphosphate + Biotinyl-5'-AMP (R01074, EC 6.3.4.15). Catalysed by BirA family transcriptional regulator, biotin operon repressor / biotin---[acetyl-CoA-carboxylase] ligase: CCO03_19310.
- Biotinyl-5'-AMP => Holo-[carboxylase]. Biotinyl-5'-AMP + Apo-[carboxylase] <=> AMP + Holo-[carboxylase] (R05145, EC 6.3.4.15). Catalysed by BirA family transcriptional regulator, biotin operon repressor / biotin---[acetyl-CoA-carboxylase] ligase: CCO03_19310.

Compounds on the reference map, across all species:
L-Lysine; Urea; Biotin; 7,8-Diaminononanoate; Pimeloyl-CoA; 8-Amino-7-oxononanoate; Malonyl-[acyl-carrier protein]; Biotinyl-CoA; Dethiobiotin; Pimelate; Biocytin; Biotinyl-5'-AMP; Holo-[carboxylase]; Malonyl-[acp] methyl ester; Pimeloyl-[acyl-carrier protein]; Pimeloyl-[acyl-carrier protein] methyl ester; 3-Ketoglutaryl-[acp] methyl ester; 3-Hydroxyglutaryl-[acp] methyl ester; Enoylglutaryl-[acp] methyl ester; Glutaryl-[acp] methyl ester; 3-Ketopimeloyl-[acp] methyl ester; 3-Hydroxypimeloyl-[acp] methyl ester; Enoylpimeloyl-[acp] methyl ester; Bisnorbiotin; Tetranorbiotin; Biotin sulfoxide; Biotin sulfone; Long-chain acyl-[acyl-carrier protein]; 8-Amino-7-(carboxyamino)nonanoate

Related pathways:
- Fatty acid biosynthesis; Lysine degradation
